Organism: Chinchilla lanigera
Source: Rat Genome Database Pathway Ontology annotations
Evidence codes: ISO sequence orthology

Genes annotated directly: ISO from SMPDB (15):
- Pgm1 (phosphoglucomutase 1)
- Taldo1 (transaldolase 1)
- Rbks (ribokinase)
- Prps1l1 (phosphoribosyl pyrophosphate synthetase 1 like 1)
- Rpe (ribulose-5-phosphate-3-epimerase)
- Rpia
- Dera (deoxyribose-phosphate aldolase)
- Fbp1 (fructose-bisphosphatase 1)
- Pgd (phosphogluconate dehydrogenase)
- Gpi (glucose-6-phosphate isomerase)
- G6pd (glucose-6-phosphate dehydrogenase)
- Tkt (transketolase)
- Pgls (6-phosphogluconolactonase)
- Aldoa (aldolase, fructose-bisphosphate A)
- Pfkl (phosphofructokinase, liver type)

Pathway: ribose 5-phosphate isomerase deficiency pathway
A disorder due to alteration in the pentose phosphate metabolic pathway.
Identifier: PW:0001704
Parent terms: is a inborn error of carbohydrate metabolism pathway
